Thiamine metabolism in unclassified Prevotella (metagenomic species pangenome msp_0251)
Subsystem of Gut microbiome atlas model msp_0251, a genome-scale metabolic model of unclassified Prevotella (metagenomic species pangenome msp_0251). It holds 10 reactions.
The model file names no subsystems; reactions are grouped by the subsystem or pathway that their identifiers have in BiGG, VMH, KEGG or MetaCyc, so a group may be only a fragment of its pathway.

1. ATP:4-amino-5-hydroxymethyl-2-methylpyrimidine 5-phosphotransferase, EC 2.7.1.49
   ATP + Toxopyrimidine => ADP + 4-Amino-5-phosphomethyl-2-methylpyrimidine  (cytosol)

2. ATP:4-amino-2-methyl-5-phosphomethylpyrimidine phosphotransferase, EC 2.7.4.7
   ATP + 4-Amino-5-phosphomethyl-2-methylpyrimidine <=> ADP + 4-Amino-2-methyl-5-diphosphomethylpyrimidine  (cytosol)

3. 2-Methyl-4-amino-5-hydroxymethylpyrimidine-diphosphate:4-methyl-5-, EC 2.5.1.3
   H+ + 4-Methyl-5--2-phosphoethyl-thiazole + 4-Amino-2-methyl-5-diphosphomethylpyrimidine <=> PPi + Thiamine phosphate  (cytosol)

4. ATP:thiamin-phosphate phosphotransferase, EC 2.7.4.16
   ATP + Thiamine phosphate <=> ADP + TPP  (cytosol)

5. Thiamin diphosphate phosphohydrolase, EC 3.6.1.15
   H2O + TPP => Phosphate + H+ + Thiamine phosphate  (cytosol)

6. thiamin phosphatase, extracellular, EC 3.1.3.-, 3.1.3.2
   H2O + Thiamine phosphate => Phosphate + H+ + Thiamin  (cytosol)

7. ATP:thiamin pyrophosphotransferase, EC 2.7.6.2
   ATP + Thiamin => AMP + TPP  (cytosol)

8. ATP:thiamin pyrophosphotransferase, EC 2.7.4.15, 2.7.6.2
   ATP + TPP <=> ADP + Thiamin triphosphate  (cytosol)

9. 1-Deoxy-D-xylulose-5-phosphate pyruvate-lyase (carboxylating), EC 2.2.1.7
   Pyruvate + H+ + Glyceraldehyde3-phosphate => CO2 + 1-deoxy-D-xylulose5-phosphate  (cytosol)

10. L-cysteine:[ThiI] sulfurtransferase, EC 2.8.1.7
   L-Cysteine + C15811 <=> L-Alanine + C15812  (cytosol)